Iron-sulfur cluster biosynthesis in Pseudomonas borbori

Class: Cofactor biosynthesis. Proteins placed by automatic annotation (unreviewed entries).

Member: cysteine desulfurase (EC 2.8.1.7). Genes: iscS (SAMN05216190_13146, A0A1I5VKM3)
  (sulfur carrier)-H + L-cysteine = (sulfur carrier)-SH + L-alanine [RHEA:43892]
